Organism: Cylindrobasidium torrendii FP15055 ss-10. Proteins placed by automatic annotation (unreviewed entries).

Other members. Genes: CYLTODRAFT_417490 (A0A0D7BS27)

Pathway: 7,8-dihydroneopterin triphosphate biosynthesis (cofactor biosynthesis) in Cylindrobasidium torrendii FP15055 ss-10.
